Pathway: Purine metabolism - Staphylococcus cohnii
KEGG pathway scoh00230
Organism: Staphylococcus cohnii (Prokaryotes > Bacteria > Bacilli > Staphylococcus)
Projected from a reference pathway through KEGG orthologs, so not all of it need apply to this organism.
Only part of this genome's gene assignments is listed here.
Class: Metabolism > Nucleotide metabolism

Reactions
- 5'-Phosphoribosylglycinamide => 5'-Phosphoribosyl-N-formylglycinamide. 10-Formyltetrahydrofolate + 5'-Phosphoribosylglycinamide <=> Tetrahydrofolate + 5'-Phosphoribosyl-N-formylglycinamide (R04325, EC 2.1.2.2). Catalysed by phosphoribosylglycinamide formyltransferase 1: BZ166_00515.
- Adenosine => Inosine. Adenosine + H2O <=> Inosine + Ammonia (R01560, EC 3.5.4.4). Catalysed by purine-nucleoside/S-methyl-5'-thioadenosine phosphorylase / adenosine deaminase: BZ166_00065.
- Inosine <=> Hypoxanthine. Inosine + Orthophosphate <=> Hypoxanthine + alpha-D-Ribose 1-phosphate (R01863, EC 2.4.2.1). Catalysed by purine-nucleoside/S-methyl-5'-thioadenosine phosphorylase / adenosine deaminase: BZ166_00065.
- Guanosine <=> Guanine. Guanosine + Orthophosphate <=> Guanine + alpha-D-Ribose 1-phosphate (R02147, EC 2.4.2.1). Catalysed by purine-nucleoside/S-methyl-5'-thioadenosine phosphorylase / adenosine deaminase: BZ166_00065.
- Hypoxanthine => IMP. IMP + Diphosphate <=> Hypoxanthine + 5-Phospho-alpha-D-ribose 1-diphosphate (R01132, EC 2.4.2.8). Catalysed by hypoxanthine phosphoribosyltransferase: BZ166_03245.
- Adenosine <=> Adenine. Adenosine + Orthophosphate <=> Adenine + alpha-D-Ribose 1-phosphate (R01561, EC 2.4.2.1). Catalysed by purine-nucleoside/S-methyl-5'-thioadenosine phosphorylase / adenosine deaminase: BZ166_00065.
- Xanthine => Xanthosine 5'-phosphate. Xanthosine 5'-phosphate + Diphosphate <=> Xanthine + 5-Phospho-alpha-D-ribose 1-diphosphate (R02142, EC 2.4.2.22, 2.4.2.8). Catalysed by hypoxanthine phosphoribosyltransferase: BZ166_03245; xanthine phosphoribosyltransferase: BZ166_03720.
- (S)-Ureidoglycine => (S)-Ureidoglycolate. (S)-Ureidoglycine + H2O <=> (S)-Ureidoglycolate + Ammonia (R05554, EC 3.5.3.26). Catalysed by (S)-ureidoglycine aminohydrolase: BZ166_03590.
- Urea => HCO3- + Ammonia. Urea + 2 H2O <=> HCO3- + 2 Ammonia (R13420, EC 3.5.1.5). Catalysed by urease subunit beta: BZ166_05975.
- Guanine => GMP. GMP + Diphosphate <=> Guanine + 5-Phospho-alpha-D-ribose 1-diphosphate (R01229, EC 2.4.2.22, 2.4.2.8). Catalysed by hypoxanthine phosphoribosyltransferase: BZ166_03245; xanthine phosphoribosyltransferase: BZ166_03720.
- alpha-D-Ribose 1-phosphate <=> D-Ribose 5-phosphate (R01057, EC 5.4.2.7). Catalysed by phosphopentomutase: BZ166_08220.
